Gluconeogenesis in Ectothiorhodospira marina

Class: Carbohydrate biosynthesis. Proteins placed by automatic annotation (unreviewed entries).

Member: pyruvate, water dikinase (EC 2.7.9.2). Genes: SAMN05444515_104176 (A0A1H7JGF0)
  pyruvate + ATP + H2O = phosphoenolpyruvate + AMP + phosphate + 2 H(+) [RHEA:11364]
Member: glucose-6-phosphate isomerase (EC 5.3.1.9). Genes: pgi (SAMN05444515_11510, A0A1H7PSI2)
  alpha-D-glucose 6-phosphate = beta-D-fructose 6-phosphate [RHEA:11816]
Member: triose-phosphate isomerase (EC 5.3.1.1). Genes: tpiA (SAMN05444515_10165, A0A1H7F033)
  D-glyceraldehyde 3-phosphate = dihydroxyacetone phosphate [RHEA:18585]
Member: phosphoenolpyruvate carboxykinase (ATP) (EC 4.1.1.49). Genes: pckA (SAMN05444515_101239, A0A1H7FQ42)
  oxaloacetate + ATP = phosphoenolpyruvate + ADP + CO2 [RHEA:18617]
